Organism: Malaciobacter halophilus. Proteins placed by automatic annotation (unreviewed entries).

Sub-pathway: D-glyceraldehyde 3-phosphate and beta-D-fructose 6-phosphate from D-ribose 5-phosphate and D-xylulose 5-phosphate (non-oxidative stage)
Step 2 of 3: transaldolase (EC 2.2.1.2). Genes: tal (CP960_02495, A0A2N1J5M3)
  D-sedoheptulose 7-phosphate + D-glyceraldehyde 3-phosphate = D-erythrose 4-phosphate + beta-D-fructose 6-phosphate [RHEA:17053]

Pathway: pentose phosphate pathway (carbohydrate degradation) in Malaciobacter halophilus.
